Organism: Campylobacter hyointestinalis subsp. hyointestinalis. Proteins placed by automatic annotation (unreviewed entries).

Sub-pathway: L-homoserine from L-aspartate
Step 1 of 3: aspartate kinase (EC 2.7.2.4). Genes: lysC (ERS686654_00531, A0A0S4RQ70)
  L-aspartate + ATP = 4-phospho-L-aspartate + ADP [RHEA:23776]
Step 2 of 3: aspartate-semialdehyde dehydrogenase (EC 1.2.1.11). Genes: asd (ERS686654_00777, A0A2S5JBQ4)
  L-aspartate 4-semialdehyde + phosphate + NADP(+) = 4-phospho-L-aspartate + NADPH + H(+) [RHEA:24284]
Step 3 of 3: homoserine dehydrogenase (EC 1.1.1.3). Genes: hom (ERS686654_01355, A0A0S4SV97)
  L-homoserine + NADP(+) = L-aspartate 4-semialdehyde + NADPH + H(+) [RHEA:15761]

Sub-pathway: L-methionine from L-homocysteine (MetE route)
Step 1 of 1: 5-methyltetrahydropteroyltriglutamate--homocysteine S-methyltransferase (EC 2.1.1.14). Genes: metE (ERS686654_00139, A0A0S4RJN0)
  5-methyltetrahydropteroyltri-L-glutamate + L-homocysteine = tetrahydropteroyltri-L-glutamate + L-methionine [RHEA:21196]

Sub-pathway: O-acetyl-L-homoserine from L-homoserine
Step 1 of 1: homoserine O-acetyltransferase (EC 2.3.1.31). Genes: metX (ERS686654_00632, A0A0S4RN42)
  L-homoserine + acetyl-CoA = O-acetyl-L-homoserine + CoA [RHEA:13701]

Pathway: L-methionine biosynthesis via de novo pathway (amino-acid biosynthesis) in Campylobacter hyointestinalis subsp. hyointestinalis.
